Organism: Aquibium carbonis. Proteins placed by automatic annotation (unreviewed entries).

Member: glucose-1-phosphate adenylyltransferase (EC 2.7.7.27). Genes: glgC (EJC49_14015, A0A3R9Y7A9)
  alpha-D-glucose 1-phosphate + ATP + H(+) = ADP-alpha-D-glucose + diphosphate [RHEA:12120]
Member: starch synthase (EC 2.4.1.21). Genes: glgA (EJC49_14020, A0A3S0A6A9)
  [(1->4)-alpha-D-glucosyl](n) + ADP-alpha-D-glucose = [(1->4)-alpha-D-glucosyl](n+1) + ADP + H(+) [RHEA:18189]
Other members. Genes: glgB (EJC49_03780, A0A3R9ZU16)

Pathway: glycogen biosynthesis (glycan biosynthesis) in Aquibium carbonis.
